A KEGG organism pathway
Organism: Methylocaldum szegediense (Prokaryotes > Bacteria > other Gammaproteobacteria > Methylocaldum)
Projected from a reference pathway through KEGG orthologs, so not all of it need apply to this organism.

Reactions
* Cephalosporin C => Deacetylcephalosporin C. Cephalosporin C + H2O <=> Deacetylcephalosporin C + Acetate (R03062, EC 3.1.1.41). Catalysed by cephalosporin-C deacetylase: MSZNOR_3090.
* Penicillin => 6-Aminopenicillanate. Penicillin + H2O <=> Carboxylate + 6-Aminopenicillanate (R02170, EC 3.5.1.11). Catalysed by penicillin G amidase: MSZNOR_2754.

Name of this pathway: Penicillin and cephalosporin biosynthesis - Methylocaldum szegediense
KEGG pathway msze00311
Class: Metabolism > Biosynthesis of other secondary metabolites
